Thiamine diphosphate biosynthesis in Echinicola soli

Class: Cofactor biosynthesis. Proteins placed by automatic annotation (unreviewed entries).

Sub-pathway: 4-methyl-5-(2-phosphoethyl)-thiazole from 5-(2-hydroxyethyl)-4-methylthiazole
Step 1 of 1: hydroxyethylthiazole kinase (EC 2.7.1.50). Genes: thiM (FKX85_01060, A0A514CD14)
  5-(2-hydroxyethyl)-4-methylthiazole + ATP = 4-methyl-5-(2-phosphooxyethyl)-thiazole + ADP + H(+) [RHEA:24212]

Sub-pathway: thiamine phosphate from 4-amino-2-methyl-5-diphosphomethylpyrimidine and 4-methyl-5-(2-phosphoethyl)-thiazole
Step 1 of 1: thiamine phosphate synthase (EC 2.5.1.3). Genes: thiE (FKX85_01055, A0A514CD04)
  2-[(2R,5Z)-2-carboxy-4-methylthiazol-5(2H)-ylidene]ethyl phosphate + 4-amino-2-methyl-5-(diphosphooxymethyl)pyrimidine + 2 H(+) = thiamine phosphate + CO2 + diphosphate [RHEA:47844]
  2-(2-carboxy-4-methylthiazol-5-yl)ethyl phosphate + 4-amino-2-methyl-5-(diphosphooxymethyl)pyrimidine + 2 H(+) = thiamine phosphate + CO2 + diphosphate [RHEA:47848]
  4-methyl-5-(2-phosphooxyethyl)-thiazole + 4-amino-2-methyl-5-(diphosphooxymethyl)pyrimidine + H(+) = thiamine phosphate + diphosphate [RHEA:22328]
Step 1 of 1: thiamine phosphate synthase (EC 2.5.1.3). Genes: thiE (FKX85_15630, A0A514CKR7)
  2-(2-carboxy-4-methylthiazol-5-yl)ethyl phosphate + 4-amino-2-methyl-5-(diphosphooxymethyl)pyrimidine + 2 H(+) = thiamine phosphate + CO2 + diphosphate [RHEA:47848]
  4-methyl-5-(2-phosphooxyethyl)-thiazole + 4-amino-2-methyl-5-(diphosphooxymethyl)pyrimidine + H(+) = thiamine phosphate + diphosphate [RHEA:22328]
  2-[(2R,5Z)-2-carboxy-4-methylthiazol-5(2H)-ylidene]ethyl phosphate + 4-amino-2-methyl-5-(diphosphooxymethyl)pyrimidine + 2 H(+) = thiamine phosphate + CO2 + diphosphate [RHEA:47844]

Sub-pathway: thiamine diphosphate from thiamine phosphate
Step 1 of 1: thiamine-phosphate kinase (EC 2.7.4.16). Genes: thiL (FKX85_00430, A0A514CCP5)
  thiamine phosphate + ATP = thiamine diphosphate + ADP [RHEA:15913]

Not placed at a step:
Member: phosphomethylpyrimidine synthase (EC 4.1.99.17). Genes: thiC (FKX85_15640, A0A514CL30)
  5-amino-1-(5-phospho-beta-D-ribosyl)imidazole + S-adenosyl-L-methionine = 4-amino-2-methyl-5-(phosphooxymethyl)pyrimidine + CO + 5'-deoxyadenosine + formate + L-methionine + 3 H(+) [RHEA:24840]
Member: thiazole synthase (EC 2.8.1.10). Genes: thiG (FKX85_15625, A0A514CKL5)
  [ThiS sulfur-carrier protein]-C-terminal-Gly-aminoethanethioate + 2-iminoacetate + 1-deoxy-D-xylulose 5-phosphate = [ThiS sulfur-carrier protein]-C-terminal Gly-Gly + 2-[(2R,5Z)-2-carboxy-4-methylthiazol-5(2H)-ylidene]ethyl phosphate + 2 H2O + H(+) [RHEA:26297]
Member: aminopyrimidine aminohydrolase (EC 3.5.99.2). Genes: tenA (FKX85_01045, A0A514CD09)
  4-amino-5-aminomethyl-2-methylpyrimidine + H2O = 4-amino-5-hydroxymethyl-2-methylpyrimidine + NH4(+) [RHEA:31799]
  thiamine + H2O = 5-(2-hydroxyethyl)-4-methylthiazole + 4-amino-5-hydroxymethyl-2-methylpyrimidine + H(+) [RHEA:17509]
